MapMan bin: Vesicle trafficking > multi-pathway trafficking regulation > clathrin coated vesicle (CCV) machinery > AP-3 cargo adaptor complex > large subunit delta (AP3D)
Species: Chenopodium quinoa
Database: MapMan bin assignment (MapMan store resource 546)
Identifier: 22.5.1.4.1
Parent bin: Vesicle trafficking > multi-pathway trafficking regulation > clathrin coated vesicle (CCV) machinery > AP-3 cargo adaptor complex

Genes assigned to this bin (2):
- aur62029899-ra
- aur62033807-ra
